Target: Epha4
Organism: Rattus norvegicus (translated from human by orthology)
Identifier: D3ZZK3

Regulation collected from pathway and interaction resources:
- Efna5 activates Epha4 [CellCall, CellChatDB, CellPhoneDB, CellTalkDB, DIP, DLRP, EMBRACE, Fantom5, HINT, HPMR, HPRD, ICELLNET, IntAct, Ramilowski2015, SIGNOR, STRING, SignaLink3, Wang, connectomeDB2020, iTALK; PMID 9330863, 15114347, 19836338, 23812375, 23959867, 33961781, 8755474, 24003208, 11114742, 18988627, 23331499, 9576626]
- Epha4 activates Epha4 [DIP, HINT, HPRD, Kinexus, PhosphoSite, SIGNOR, iPTMnet, phosphoELM; PMID 23812375, 18708347, 19836338, 23959867, 25268696, 27660688, 8622893, 11136979, 14742708, 16680165, 21439481]
- Efna1 activates Epha4 [CellCall, CellChatDB, CellPhoneDB, CellTalkDB, DIP, DLRP, EMBRACE, Fantom5, HPMR, HPRD, ICELLNET, Lit-BM-17, Ramilowski2015, SIGNOR, SPIKE, STRING, SignaLink3, Wang, connectomeDB2020, iTALK; PMID 9330863, 15114347, 19836338, 8755474, 24003208, 11114742, 10366629, 9576626, 16189514, 23331499]
- A6HFR3 activates Epha4 [BioGRID, CellChatDB, CellPhoneDB, CellTalkDB, DIP, DLRP, EMBRACE, Fantom5, HINT, HPMR, HPRD, ICELLNET, IntAct, Ramilowski2015, SIGNOR, STRING, Wang, connectomeDB2020, iTALK; PMID 12383247, 12649481, 9484836, 15114347, 23812375, 33961781, 24003208, 12094214, 9330863]
- A6J6E9 activates Epha4 [CellCall, CellChatDB, CellPhoneDB, CellTalkDB, DIP, DLRP, EMBRACE, Fantom5, HINT, HPRD, ICELLNET, Ramilowski2015, SignaLink3, connectomeDB2020, iTALK; PMID 10366629, 15114347, 19836338, 33961781, 24003208, 11114742, 23331499, 9267020]
- A0A8I5ZYG5 activates Epha4 [CellChatDB, CellPhoneDB, CellTalkDB, DIP, DLRP, EMBRACE, Fantom5, HINT, HPMR, HPRD, ICELLNET, IntAct, Lit-BM-17, Ramilowski2015, STRING, Wang, connectomeDB2020, iTALK; PMID 12761826, 9330863, 15114347, 19836338, 19875447, 24003208, 128]
- Efna3 activates Epha4 [CellCall, CellChatDB, CellPhoneDB, CellTalkDB, DLRP, EMBRACE, Fantom5, HPMR, HPRD, ICELLNET, Ramilowski2015, SIGNOR, STRING, Wang, connectomeDB2020, iTALK; PMID 933086312496762, 15114347, 12496762, 24003208, 11114742, 9330863]
- Efna2 activates Epha4 [CellCall, CellChatDB, CellPhoneDB, CellTalkDB, DIP, DLRP, EMBRACE, Fantom5, HINT, HPMR, ICELLNET, IntAct, Lit-BM-17, Ramilowski2015, SIGNOR, STRING, Wang, connectomeDB2020, iTALK; PMID 9330863, 15114347, 19836338, 24003208, 11114742]
- Efnb1 acts on Epha4 [Baccin2019, CellChatDB, CellPhoneDB, CellTalkDB, DLRP, EMBRACE, ICELLNET, STRING, connectomeDB2020, iTALK; PMID 9330863, 15114347, 28589441, 24003208]
- Fyn inhibits Epha4 [HPRD, SPIKE, Wang; PMID 12084815, 16713569]
- Ptpro acts on Epha4 [DEPOD, Kinexus; PMID 16680165, 11136979]
- A6JD04 acts on Epha4 [Cellinker; PMID 32116646]
- Map3k1 activates Epha4 [CA1, Cui2007, Wang; PMID 7997270]
- Signalling regulators without a cited paper, each inhibits Epha4: A0A8J8XNH3, Blk, Fgr, Hck, Lck, Lyn, Src [Wang]
- Egr2 (E3 SUMO-protein ligase EGR2) induces transcription of Epha4 [ExTRI, GEREDB, NTNU.Curated; PMID 24574009, 9425139]
- A0A0G2JSI8 regulates transcription of Epha4 [HTRIdb; PMID 20610535]
- A6JC71 induces transcription of Epha4 [ExTRI, KEGG-MEDICUS, NTNU.Curated; PMID 16728472]
- Foxo1 (Forkhead box protein O1) induces transcription of Epha4 [ExTRI, NTNU.Curated; PMID 15688035]
- Foxp3 regulates transcription of Epha4 [HTRIdb; PMID 20554955]
- Nfia induces transcription of Epha4 [SIGNOR; PMID 31838646]
- Nfix induces transcription of Epha4 [SIGNOR; PMID 31838646]
- Pax3 induces transcription of Epha4 [ExTRI, NTNU.Curated; PMID 15688035]
- Phosphorylation at Tyr596 by Epha4 [HPRD, KEA, PhosphoSite, SIGNOR, phosphoELM; PMID 11136979, 8622893]
- Phosphorylation at Tyr602 by Epha4 [HPRD, KEA, PhosphoSite, RLIMS-P, SIGNOR, phosphoELM; PMID 11136979, 8622893]; Ptpro [KEA; PMID 11136979]
- Phosphorylation at Tyr779 by Epha4 [PhosphoSite]
- Binding partners, no direction known: Ikbkg [InnateDB, Lit-BM-17; PMID 20098747]